Acetyl-CoA biosynthesis in Roseibium alexandrii DFL-11

Class: Metabolic intermediate biosynthesis. Proteins placed by automatic annotation (unreviewed entries).

Sub-pathway: acetyl-CoA from acetate
Step 1 of 2: acetate kinase (EC 2.7.2.1). Genes: ackA (SADFL11_3273, A0A5E8H283), ackA (SADFL11_3542, A0A5E8H2L2)
  acetate + ATP = acetyl phosphate + ADP [RHEA:11352]
